Pathway: Apoptosis - multiple species - Panthera pardus (leopard)
KEGG pathway ppad04215
Organism: Panthera pardus (leopard) (Eukaryotes > Animals > Mammals > Carnivora)
Genes are placed on KEGG's reference pathway by orthology. The organism may not use every step.
Class: Cellular Processes > Cell growth and death

Apoptosis is an evolutionarily conserved process used by multicellular organisms to developmentally regulate cell number or to eliminate cells that are potentially detrimental to the organism. The major players are caspases, caspase inhibitors, members of the Bcl-2 family of pro- and anti-apoptotic proteins and adaptors of the Ced-4/APAF-1 type. Mammals, by comparison with Caenorhabditis and Drosophila, exhibit highly complex extrinsic and intrinsic pathways for apoptosis induction. However, recent analyses of whole genome sequences from cnidarians (e.g. Hydra) suggest that the caspase and Bcl-2 families were already highly complex in cnidarians and that Caenorhabditis and Drosophila lost many of the genes involved in apoptosis.

Interactions and regulation (reference wiring, genes placed by orthology)
TNFRSF1A activates FADD.
FADD activates CASP8.
CASP8 activates CASP7.
BID group (BID, BCL2L11, PMAIP1, BBC3) inhibits BCL2/BCL2L1.
BCL2/BCL2L1 inhibits BAX/109253093 [BAX]/109253096 [BAX] and BAK1.
DIABLO inhibits BIRC2 group (BIRC2, XIAP, BIRC5, 109257521 [BIRC2_3]).
BIRC2 group inhibits CASP9, CASP7 and CASP3.
CASP9 activates CASP7 and CASP3.
HTRA2 inhibits BIRC2 group.
CUNH17orf47/SEPTIN4 inhibits BIRC2 group.
109269619 [CYC] activates APAF1.
APAF1 activates CASP9.
MAPK8/MAPK10/MAPK9 indirectly activates APAF1.
BIRC7 inhibits CASP7.
NGFR activates FADD.
BCL2L1 inhibits BAK1.

Genes
APAF1 (109265383): apoptotic protease-activating factor 1 isoform X1 [K02084]
BAX (109253092): apoptosis regulator BAX [K02159]
109253093: apoptosis regulator BAX [K02159]
109253096: apoptosis regulator BAX [K02159]
BCL2 (109275625): apoptosis regulator Bcl-2 [K02161]
CASP3 (109251018): caspase-3 isoform X1 [K02187; EC 3.4.22.56]
FADD (109246999): FAS-associated death domain protein [K02373]
BOK (109264776): Bcl-2-related ovarian killer protein [K02561]
NGFR (109247323): tumor necrosis factor receptor superfamily member 16 [K02583]
TNFRSF1A (109276143): tumor necrosis factor receptor superfamily member 1A [K03158]
CASP7 (109272923): caspase-7 [K04397; EC 3.4.22.60]
CASP8 (109260762): caspase-8 isoform X1 [K04398; EC 3.4.22.61]
CASP9 (109274153): caspase-9 isoform X1 [K04399; EC 3.4.22.62]
MAPK8 (109264550): mitogen-activated protein kinase 8 isoform X1 [K04440; EC 2.7.11.24]
MAPK10 (109276314): mitogen-activated protein kinase 10 isoform X1 [K04440; EC 2.7.11.24]
MAPK9 (109278973): mitogen-activated protein kinase 9 isoform X1 [K04440; EC 2.7.11.24]
BCL2L1 (109272592): bcl-2-like protein 1 [K04570]
XIAP (109250719): E3 ubiquitin-protein ligase XIAP [K04725; EC 2.3.2.27]
BID (109276279): BH3-interacting domain death agonist [K04726]
BECN2 (109250249): beclin-2 [K08334]
BECN1 (109258570): beclin-1 isoform X1 [K08334]
HTRA2 (109263345): serine protease HTRA2, mitochondrial isoform X1 [K08669; EC 3.4.21.108]
BIRC5 (109276862): baculoviral IAP repeat-containing protein 5 isoform X1 [K08731]
109269619: cytochrome c [K08738]
PMAIP1 (109275651): phorbol-12-myristate-13-acetate-induced protein 1 [K10131]
BBC3 (109252887): bcl-2-binding component 3 [K10132]
DIABLO (109277707): diablo homolog, mitochondrial [K10522]
BIRC6 (109266097): baculoviral IAP repeat-containing protein 6 isoform X1 [K10586; EC 2.3.2.23]
BAK1 (109271451): bcl-2 homologous antagonist/killer [K14021]
109257521: baculoviral IAP repeat-containing protein 3-like [K16060]
BIRC2 (109257526): baculoviral IAP repeat-containing protein 2 [K16060]
BIRC7 (109253416): baculoviral IAP repeat-containing protein 7 isoform X1 [K16061]
BCL2L11 (109264822): bcl-2-like protein 11 isoform X1 [K16341]
CUNH17orf47 (109247194): uncharacterized protein C17orf47 homolog [K16943]
SEPTIN4 (109247199): septin-4 isoform X1 [K16943]
